# Do007201.1 targets

Organism: Dichanthelium oligosanthes
Source: PlantRegMap
Method: promoter motif matches that lie in conserved elements or pass the FunTFBS conservation filter

Targets with a functional binding site (FunTFBS) (41):
Do002645.1, Do003089.1, Do003807.1, Do003813.1, Do005817.1, Do005933.1, Do005971.1, Do006068.1, Do006140.1, Do006718.1, Do007631.1, Do007778.1, Do008342.1, Do008493.1, Do009101.1, Do009109.1, Do009123.1, Do009127.1, Do009164.1, Do009271.1, Do010444.1, Do011882.1, Do012709.1, Do013077.1, Do013671.1,
Do014734.1, Do015872.1, Do017693.1, Do018492.1, Do018939.1, Do020190.1, Do021056.1, Do021059.1, Do023533.1, Do023543.1, Do024715.1, Do025823.1, Do026001.1, Do026453.1, Do028319.1, Do029202.1

Targets with a motif in a conserved element (123):
Do000008.1, Do005757.1, Do027651.1, Do007262.1, Do001367.1, Do007190.1, Do013762.1, Do001566.1, Do004268.1, Do026937.1, Do024159.1, Do008968.1, Do003773.1, Do005062.1, Do004821.1, Do020131.1, Do009512.1, Do009846.1, Do011173.1, Do018433.1, Do019860.1, Do013499.1, Do009747.1, Do011924.1, Do022113.1,
Do023055.1, Do005209.1, Do001366.1, Do002973.1, Do012170.1, Do001778.1, Do021153.1, Do018656.1, Do024380.1, Do017867.1, Do021757.1, Do017419.1, Do012038.1, Do029078.1, Do016196.1, Do017866.1, Do004769.1, Do014644.1, Do006896.1, Do021521.1, Do010455.1, Do016701.1, Do000483.1, Do027567.1, Do005544.1,
Do017610.1, Do000798.1, Do028476.1, Do028892.1, Do004825.1, Do006550.1, Do004323.1, Do019462.1, Do012085.1, Do023635.1, Do018940.1, Do005748.1, Do016155.1, Do002744.1, Do007675.1, Do016418.1, Do019079.1, Do016805.1, Do011248.1, Do016023.1, Do028820.1, Do016238.1, Do022490.1, Do024248.1, Do017648.1,
Do024735.1, Do020537.1, Do007589.1, Do006737.1, Do008964.1, Do007265.1, Do013538.1, Do008417.1, Do019072.1, Do001034.1, Do000461.1, Do017834.1, Do018892.1, Do005058.1, Do020080.1, Do018397.1, Do007350.1, Do004874.1, Do014722.1, Do005528.1, Do008766.1, Do009784.1, Do011115.1, Do017650.1, Do006426.1,
Do017112.1, Do000475.1, Do010430.1, Do003243.1, Do017513.1, Do005332.1, Do016287.1, Do019875.1, Do003434.1, Do021631.1, Do020060.1, Do010488.1, Do005797.1, Do002408.1, Do001533.1, Do029690.1, Do008095.1, Do005059.1, Do008288.1, Do008763.1, Do001132.1, Do012985.1, Do018657.1
